Organism: Saccharum spontaneum
Source: MapMan bin assignment (PLAZA 5.0)

(MT) plus-end-tracking (20):
Sspon.01G0020650-1A, Sspon.01G0020650-1P, Sspon.01G0020650-2C, Sspon.01G0020650-3D, Sspon.01G0040510-1B, Sspon.01G0040510-1P, Sspon.01G0040510-2C, Sspon.01G0040510-3D, Sspon.02G0027480-1A, Sspon.02G0027480-2C, Sspon.02G0036610-1B, Sspon.02G0039690-1B, Sspon.05G0004820-1A, Sspon.05G0004820-2B, Sspon.05G0022400-1B, Sspon.05G0022400-1P, Sspon.05G0022400-2D, Sspon.06G0031810-1C, Sspon.06G0031810-2D, Sspon.06G0031820-1C

Factor (20):
Sspon.01G0048520-1B, Sspon.01G0048520-2D, Sspon.02G0019480-1A, Sspon.02G0019480-1P, Sspon.02G0019480-2B, Sspon.02G0019480-3C, Sspon.02G0019480-4D, Sspon.04G0015560-1A, Sspon.04G0027870-1B, Sspon.06G0015690-1A, Sspon.06G0015690-2B, Sspon.06G0015690-3C, Sspon.06G0015690-4D, Sspon.06G0016320-1A, Sspon.06G0016320-2C, Sspon.06G0016320-3D, Sspon.08G0006240-1A, Sspon.08G0006240-2B, Sspon.08G0006240-3C, Sspon.08G0006240-4D

Growth pause state regulator (3):
Sspon.02G0048040-2D Sspon.02G0048040-1C Sspon.02G0048040-1P

Cortical (36):
Sspon.02G0010000-4D, Sspon.07G0029230-2D, Sspon.05G0018500-1A, Sspon.03G0018660-2B, Sspon.02G0007040-2C, Sspon.05G0020840-4D, Sspon.05G0020840-3C, Sspon.03G0010160-1A, Sspon.06G0003430-1A, Sspon.07G0029230-1B, Sspon.02G0010000-1A, Sspon.07G0029220-1B, Sspon.07G0001640-1A, Sspon.05G0018490-2P, Sspon.02G0007040-3D, Sspon.05G0018500-1T, Sspon.01G0004520-2C, Sspon.01G0004520-3D, Sspon.03G0010160-2B, Sspon.02G0010000-3C, Sspon.06G0003430-4D, Sspon.05G0020840-2B, Sspon.06G0003430-3C, Sspon.05G0018490-1A, Sspon.07G0001640-4D,
Sspon.05G0018490-1P, Sspon.07G0030940-1C, Sspon.03G0018660-1A, Sspon.02G0007040-1A, Sspon.06G0003430-2B, Sspon.01G0004520-1A, Sspon.05G0020840-1A, Sspon.05G0018490-2B, Sspon.05G0018500-2B, Sspon.05G0018490-3C, Sspon.02G0010000-2B

MapMan bin: Cytoskeleton organisation > microtubular network > microtubule dynamics
Identifier: 20.1.5
Parent bin: Cytoskeleton organisation > microtubular network
Child terms with annotated genes: Cytoskeleton organisation > microtubular network > microtubule dynamics > microtubule (MT) plus-end-tracking (20); Cytoskeleton organisation > microtubular network > microtubule dynamics > microtubule-stabilizing factor (WDL) (20); Cytoskeleton organisation > microtubular network > microtubule dynamics > microtubule growth pause state regulator (SPR2) (3); Cytoskeleton organisation > microtubular network > microtubule dynamics > cortical microtubule organisation (36)
